Oxalate degradation in Pandoraea aquatica

Class: Metabolic intermediate degradation. Proteins placed by automatic annotation (unreviewed entries).

Sub-pathway: CO(2) and formate from oxalate
Step 1 of 2: formyl-CoA transferase (EC 2.8.3.16). Genes: frc (PAQ31011_02960, A0A5E4W0W7), frc (PAQ31011_02958, A0A5E4W1V1)
  formyl-CoA + oxalate = oxalyl-CoA + formate [RHEA:16545]
